# LRRTM4
Organism: Ovis aries

Receptors in cell-cell communication lists:
GPC1: listed by ConnectomeDB2025; inferred from the human pair; PMID 23911103
GPC3: listed by ConnectomeDB2025; inferred from the human pair; PMID 23911103
GPC4: listed by ConnectomeDB2025; inferred from the human pair; PMID 23911103
GPC5: listed by ConnectomeDB2025; inferred from the human pair; PMID 23911103
GPC6: listed by ConnectomeDB2025; inferred from the human pair; PMID 23911103
NRXN1: listed by ConnectomeDB2025; inferred from the human pair; PMID 23911103
PTPRS: listed by ConnectomeDB2025; inferred from the human pair; PMID 25624497